Pathway: DNA replication - Corynebacterium singulare
KEGG pathway csx03030
Organism: Corynebacterium singulare (Prokaryotes > Bacteria > Actinomycetota > Corynebacterium)
Genes are placed on KEGG's reference pathway by orthology. The organism may not use every step.
Class: Genetic Information Processing > Replication and repair

[Genes]
* CSING_00980: hypothetical protein [K02342; EC 2.7.7.7]
* dnaQ2 (CSING_06055): DNA polymerase III epsilon subunit-like 3'-5' exonuclease [K02342; EC 2.7.7.7]
* CSING_08850: DNA polymerase III epsilon subunit-like 3'-5' exonuclease [K02342; EC 2.7.7.7]
* dnaQ3 (CSING_06215): Exonuclease [K02342; EC 2.7.7.7]
* dnaE (CSING_08900): DNA polymerase III, alpha subunit [K02337; EC 2.7.7.7]
* CSING_00955: DNA polymerase III, subunit gamma/tau [K02343; EC 2.7.7.7]
* CSING_01375: DNA polymerase III, delta subunit [K02341; EC 2.7.7.7]
* holA (CSING_10280): DNA polymerase III, delta subunit [K02340; EC 2.7.7.7]
* dnaN (CSING_00010): DNA polymerase III, beta subunit [K02338; EC 2.7.7.7]
* dnaB (CSING_12735): primary replicative DNA helicase [K02314; EC 5.6.2.3]
* dnaG (CSING_09940): DNA primase [K02316; EC 2.7.7.101]
* ssb1 (CSING_04005): single-stranded DNA-binding protein [K03111]
* ssb3 (CSING_12745): single-strand binding protein [K03111]
* ssb2 (CSING_10630): single stranded DNA-binding protein [K03111]
* rnhA (CSING_09555): fructose-2,6-bisphosphatase [K22316; EC 3.1.26.4, 3.1.3.73]
* rnhB (CSING_08535): RNase HII [K03470; EC 3.1.26.4]
* polA (CSING_07535): DNA polymerase I [K02335; EC 2.7.7.7]
* ligA (CSING_06065): DNA ligase, NAD-dependent [K01972; EC 6.5.1.2]
